Predicted complex GPR50-SDC2-USF3
Organism: Homo sapiens
Complex Portal accession: CPX-13147

Components:
SDC2 (Syndecan-2, UniProt P34741)
GPR50 (Melatonin-related receptor, UniProt Q13585)
USF3 (Basic helix-loop-helix domain-containing protein USF3, UniProt Q68DE3)

hu.MAP: huMAP3_01430.1
Evidence: machine learning method evidence used in automatic assertion (ECO:0008004)